# Multi-process regulation > Rop-GTPase regulatory system > RopGEF guanine nucleotide exchange factor activities > exchange factor (SWAP70)

Organism: Oryza sativa ssp. indica
Source: MapMan bin assignment (PLAZA 5.0)

Genes assigned to this bin (2):
- OsR498G0306745400.01
- OsR498G0713482700.01

Identifier: 27.4.3.3
Parent bin: Multi-process regulation > Rop-GTPase regulatory system > RopGEF guanine nucleotide exchange factor activities
